A KEGG organism pathway
Organism: Mycteria americana (wood stork) (Eukaryotes > Animals > Birds > other Neoaves)
Genes are placed on KEGG's reference pathway by orthology. The organism may not use every step.
Only part of this genome's gene assignments is listed here.

## Reactions
* Malonyl-[acp] methyl ester => 3-Ketoglutaryl-[acp] methyl ester. Malonyl-[acp] methyl ester + Malonyl-[acyl-carrier protein] <=> 3-Ketoglutaryl-[acp] methyl ester + CO2 + Acyl-carrier protein (R10115, EC 2.3.1.179). Catalysed by 3-oxoacyl-[acyl-carrier-protein] synthase II: OXSM (142405562).
* Glutaryl-[acp] methyl ester => 3-Ketopimeloyl-[acp] methyl ester. Glutaryl-[acp] methyl ester + Malonyl-[acyl-carrier protein] <=> 3-Ketopimeloyl-[acp] methyl ester + CO2 + Acyl-carrier protein (R10119, EC 2.3.1.179). Catalysed by 3-oxoacyl-[acyl-carrier-protein] synthase II: OXSM.
* Biotin => Biotinyl-5'-AMP. ATP + Biotin <=> Diphosphate + Biotinyl-5'-AMP (R01074, EC 6.3.4.10, 6.3.4.11, 6.3.4.15, 6.3.4.9). Catalysed by biotin---protein ligase: HLCS (142417589).
* Biotinyl-5'-AMP => Holo-[carboxylase]. Biotinyl-5'-AMP + Apo-[carboxylase] <=> AMP + Holo-[carboxylase] (R05145, EC 6.3.4.10, 6.3.4.11, 6.3.4.15, 6.3.4.9). Catalysed by biotin---protein ligase: HLCS.
* Biocytin => L-Lysine + Biotin. Biocytin + H2O <=> Biotin + L-Lysine (R01077, EC 3.5.1.12). Catalysed by biotinidase: BTD (142405528).

Name of this pathway: Biotin metabolism - Mycteria americana (wood stork)
KEGG pathway mame00780
Class: Metabolism > Metabolism of cofactors and vitamins

Biotin (vitamin H or vitamin B7) is the essential cofactor of biotin-dependent carboxylases, such as pyruvate carboxylase and acetyl-CoA carboxylase. Mammals cannot synthesize biotin, while in bacteria, fungi, and plants it is synthesized from pimelate thioester through different pathways. In E. coli and many organisms, pimelate thioester is derived from malonyl-ACP. The pathway starts with the methylation to malonyl-ACP methyl ester, followed by the fatty acid chain elongation cycle to form pimeloyl-ACP methyl ester, which is then demethylated to form pimeloyl-ACP. Pimeloyl-ACP is converted to biotin through the final four steps in the biotin bicyclic ring assembly, which are conserved among biotin-producing organisms. In B. subtilis, biotin is derived from pimeloyl-ACP formed by oxidative cleavage of long-chain acyl-ACPs. Some bacteria synthesize biotin from pimeloyl-CoA derived from pimelate. Biotin is covalently attached to biotin-dependent carboxylase by biotin protein ligase, also known as holocarboxylase synthase in mammals, to form an active holocarboxylase. After degradation of the biotinylated carboxylase into biocytin, it is further degraded by biotinidase to release free biotin, which is recycled in holocarboxylase synthesis. Biotin is catabolized by beta-oxidation of the valeric acid side chain or oxidation of sulfur in the heterocyclic ring.
